MapMan bin: Protein translocation > mitochondrion > inner mitochondrion membrane TIM translocation system > component Tim17
Species: Malus domestica
Database: MapMan bin assignment (PLAZA 5.0)
Identifier: 23.2.3.4
Parent bin: Protein translocation > mitochondrion > inner mitochondrion membrane TIM translocation system

Genes assigned to this bin (2):
- MD15G1196700
- MD02G1065800
